Amino acids and related molecules in Lactobacillus acetotolerans NBRC 13120
Subsystem of EMBL GEMs Lactobacillus acetotolerans NBRC 13120, a genome-scale metabolic model of Lactobacillus acetotolerans NBRC 13120. It holds 5 reactions and 2 genes.
The model file names no subsystems; reactions are grouped by the subsystem or pathway that their identifiers have in BiGG, VMH, KEGG or MetaCyc, so a group may be only a fragment of its pathway.

- H2O + S-Ribosyl-L-homocysteine -> L-Homocysteine + D-Ribose in the cytosol. 5 deoxyribos 5 ylhomocysteinase (EC 4.4.1.21), no gene assigned.
- Reduced thioredoxin + L methionine R oxide -> H2O + L-Methionine + Oxidized thioredoxin in the cytosol. L methionine R oxide reductase  trdrd, encoded by msrB.
- Hydrogen peroxide + L-Methionine -> H2O + L methionine R oxide in the cytosol. L methionine R oxide  H2O2, encoded by msrB.
- Hydrogen peroxide + L-Methionine -> H2O + L Methionine S oxide in the cytosol. L methionine S oxide reductase  H2O2, encoded by msrA.
- Reduced thioredoxin + L Methionine S oxide -> H2O + L-Methionine + Oxidized thioredoxin in the cytosol. L methionine S oxide reductase  trdrd (EC 1.8.4.13, 1.8.4.14), encoded by msrA.

Genes: msrB, msrA